EMBL GEMs Lactobacillus graminis DSM 20719: Glycine and Serine Metabolism
Organism: Lactobacillus graminis DSM 20719
6 reactions and 5 genes.
The model file names no subsystems; reactions are grouped by the subsystem or pathway that their identifiers have in BiGG, VMH, KEGG or MetaCyc, so a group may be only a fragment of its pathway.

1. Alanine glyoxylate aminotransferase  irreversible, EC 2.6.1.44
   L-Alanine + Glyoxylate <=> Glycine + Pyruvate  (cytosol)

2. Glycine hydroxymethyltransferase, reversible, EC 2.1.2.1
   L-Serine + 5,6,7,8-Tetrahydrofolate <=> Glycine + H2O + 5,10-Methylenetetrahydrofolate  (cytosol)
   Genes: WP_057908355.1

3. D-serine dehydrogenase
   Nicotinamide adenine dinucleotide phosphate + D-Serine <=> 2-Aminomalonate semialdehyde + H+ + Nicotinamide adenine dinucleotide phosphate - reduced  (cytosol)
   Genes: WP_057907862.1

4. L-serine dehydrogenase, EC 1.1.1.276
   Nicotinamide adenine dinucleotide phosphate + L-Serine <=> 2-Aminomalonate semialdehyde + H+ + Nicotinamide adenine dinucleotide phosphate - reduced  (cytosol)
   Genes: WP_057907862.1

5. L-serine deaminase, EC 4.3.1.19
   L-Serine => Ammonium + Pyruvate  (cytosol)
   Genes: WP_057907363.1 and WP_057907364.1

6. L-threonine dehydrogenase, EC 1.1.1.103
   Nicotinamide adenine dinucleotide + L-Threonine => L-2-Amino-3-oxobutanoate + H+ + Nicotinamide adenine dinucleotide - reduced  (cytosol)
   Genes: WP_057907617.1